Organism: Oryza minuta

Inferred computationally, by protein orthology, from the curated rice pathway; names of forms and residue numbers follow that pathway's proteins.

Steps (the source gives no order):

Reaction 1: RBOH generate superoxide from oxygen in plastid
Equation: NADPH [plastid stroma] + 2 O2 [plastid] → H+ [plastid stroma] + NADP+ [plastid stroma] + 2 O2.- [chloroplast]
Enzyme or catalyst: RBOH / NADPH oxidase [chloroplast thylakoid membrane], superoxide-generating NAD(P)H oxidase activity (EC 1.6.3)
Where:
  O2.- = superoxide
  RBOH / NADPH oxidase = any of RBOHE, RBOHF
Leads on, in another pathway, to: Superoxide dismutase plastid

Reaction 2: RBOHs generate superoxide from oxygen during respiration in the mitochondria
Equation: NADPH + 2 O2 → H+ + NADP+ + 2 O2.-
Takes place in: mitochondrial matrix
Enzyme or catalyst: MiLcomp141884_c0_seq3 [mitochondrion], superoxide-generating NAD(P)H oxidase activity (EC 1.6.3)
Leads on, in another pathway, to: Superoxide dismutase mt

Reaction 3: RBOHs generate superoxide from oxygen in plasma membrane
Equation: O2 + NADPH → NADP+ + H+ + O2.-
Takes place in: cytosol
Enzyme or catalyst: Homologues of RBOHH [plasma membrane], superoxide-generating NAD(P)H oxidase activity (EC 1.6.3)
Where:
  Homologues of RBOHH = any of MiLcomp141884_c0_seq2, MiLcomp141884_c0_seq1
Leads on, in another pathway, to: Superoxide dismutase cytosol

Reaction 4: Phosphorylation of RBOHH
Equation: ATP [cytosol] + Homologues of RBOHH [plasma membrane] → ADP [cytosol] + Homologues of phospho-RBOHH [plasma membrane]
Enzyme or catalyst: CPK 5/13 [cytosol], obsolete calcium-dependent protein kinase activity
Where:
  Homologues of phospho-RBOHH = any of phospho-MiLcomp141884_c0_seq2, phospho-MiLcomp141884_c0_seq1
  phospho-MiLcomp141884_c0_seq2: with phosphorylated residue
  phospho-MiLcomp141884_c0_seq1: with phosphorylated residue
  CPK 5/13 = any of CPK13, CPK5

Genes (3): MiLcomp141884_c0_seq1, MiLcomp141884_c0_seq2, MiLcomp141884_c0_seq3
Oryza sativa Japonica Group genes: CPK13, CPK5, RBOHE, RBOHF

These steps make up the pathway: Generation of superoxide radicals
Plant Reactome R-OMI-9607185

Parent pathway: Reactive oxygen species (ROS) homeostasis